Acetyl-CoA biosynthesis in Desulfobulbus propionicus DSM 2032

Class: Metabolic intermediate biosynthesis. Proteins placed by automatic annotation (unreviewed entries).

Sub-pathway: acetyl-CoA from acetate
Step 1 of 2: acetate kinase (EC 2.7.2.1). Genes: ackA (Despr_0380, A0A7U3YJI9)
  acetate + ATP = acetyl phosphate + ADP [RHEA:11352]
Step 2 of 2: phosphate acetyltransferase (EC 2.3.1.8). Genes: Despr_0381 (A0A7U3YJI8), Despr_0434 (A0A7U3YJS6)
  acetyl-CoA + phosphate = acetyl phosphate + CoA [RHEA:19521]
